Exchange and demand reactions in Granulicella rosea DSM 18704
Subsystem of EMBL GEMs Granulicella rosea DSM 18704, a genome-scale metabolic model of Granulicella rosea DSM 18704. It holds 160 reactions.

Boundary reactions, extracellular space, both ways: D-Glucose; H2O; H+; 2-Phosphoglycolate; D-Glycerate 2-phosphate; 3,4-Dihydroxybenzoate; L-Leucine; 3 Hydroxyphenylacetic acid; L-alanine-D-glutamate-meso-2,6-diaminoheptanedioate; 3-Phospho-D-glycerate; 4-Hydroxybenzoate; 4-Hydroxy-L-threonine; Chloride; Dextrin; L-Arabinose; Acetaldehyde; Acetate; Choline; Cis-Aconitate; Phosphate; Ammonium; Adenine; L-Malate; D-Alanyl-D-alanine; L-Asparagine; D-Alanine; L-Serine; L-Arginine; AMP; D Arabinose; Fe3+; L-Lysine; Ornithine; L-Aspartate; L-Phenylalanine; Arsenite; Arsenate; Potassium; L-Proline; Cellobiose; Methanol; Alpha Methyl D glucoside; Beta Methylglucoside; Butyrate (n-C4:0); Benzoate; Calcium; Choline sulfate; Citrate; Magnesium; Mn2+; Co2+; Zinc; Succinate; Formate; Oxalate; CMP; CO2; L-Carnitine; Cu2+; Cu+; O2; L-Glutamate; Cytidine; DAMP; DCMP; Deoxycytidine; 2-Dehydro-3-deoxy-D-gluconate; DGMP; D-Lactate; Deoxyribose; DTMP; D-Galacturonate; Ethanol; H2; Fe2+; Enterochelin; Formamide; L-Fucose; Fumarate; Sn-Glycero-3-phosphoethanolamine; D-Galactose; Reduced glutathione; D-Gluconate; D-Glucuronate; Beta-1,3/1,4-glucan (Barley, n=6, Glc beta1->3,4 Glc); Beta-1,3/1,4-glucan (Barley, n=4, Glc beta1->3,4 Glc); Glycolate; Glycerol; 4-Amino-4-deoxy-L-arabinose modified core oligosaccharide lipid A (G. metallireducens, variant 1); 4-Amino-4-deoxy-L-arabinose modified core oligosaccharide lipid A (G. metallireducens, variant 2); GMP; Oxidized glutathione; Hydrogen peroxide; Guanine; Hydrogen sulfide; Protoheme; 4-Hydroxyphenylacetate; Hypoxanthine; Taurine; Isocitrate; L-Isoleucine; IMP; Myo-Inositol; KDO(2)-lipid IV(A); Lactose; KDO(2)-lipid (A); L-Lactate; Laminaribiose; Laminarin (n=30 repeat units, beta -1,3 glc); L-Lyxose; D-Malate; Maltoheptaose; Mannotetraose; Melibiose; Molybdate; Undecaprenyl diphosphate; NMN; Nitrite; UMP; N Ribosylnicotinamide C11H15N2O5; Nitrate; Uridine; Oxaloacetate; Undecaprenyl diphosphate galactose-rhamnose-mannose-abequose-acetyl; Orotate; Phenylacetic acid; Propionate (n-C3:0); Putrescine; Pyruvate; Sulfate; Urate; L-Tyrosine; L-Valine; Raffinose; Spermidine; L-Rhamnose; Shikimate; Sulfur; Sucrose; D-Tagatose; D-tartrate; Tetrathionate; Thymidine; Toluene; Trehalose; Thiosulfate; Undecaprenyl phosphate; Xanthosine 5'-phosphate; Xanthosine; Xylan (12 backbone units, 3 glcur side chain).

Boundary reactions, extracellular space, both ways: Xylan (4 backbone units, 1 glcur side chain); Xylan (8 backbone units, 2 glcur side chain); Xylotriose; D-Xylose; Xylobiose.

Boundary reactions, cytosol, leaves the system: P-Cresol; 4-Hydroxy-benzyl alcohol; 5'-deoxyribose; Bis-molybdopterin guanine dinucleotide; Siroheme.